Organism: Pararobbsia alpina. Proteins placed by automatic annotation (unreviewed entries).

Member: lipid IVA 3-deoxy-D-manno-octulosonic acid transferase (EC 2.4.99.12). Genes: waaA (LMG28138_01401, A0A6S7B9Y8)
  lipid IVA (E. coli) + CMP-3-deoxy-beta-D-manno-octulosonate = alpha-Kdo-(2->6)-lipid IVA (E. coli) + CMP + H(+) [RHEA:28066]

Pathway: LPS core biosynthesis (bacterial outer membrane biogenesis) in Pararobbsia alpina.
